L-phenylalanine biosynthesis in Nocardioides seonyuensis

Class: Amino-acid biosynthesis. Proteins placed by automatic annotation (unreviewed entries).

Sub-pathway: phenylpyruvate from prephenate
Step 1 of 1: prephenate dehydratase (EC 4.2.1.51). Genes: EXE58_07890 (A0A4P7IHT4)
  prephenate + H(+) = 3-phenylpyruvate + CO2 + H2O [RHEA:21648]
